A KEGG organism pathway
Organism: Candidatus Nitrosoglobus terrae (Prokaryotes > Bacteria > other Gammaproteobacteria > Nitrosoglobus)
Genes are placed on KEGG's reference pathway by orthology. The organism may not use every step.

Genes:
TAO_0078: membrane bound O-acyl transferase MBOAT family protein [K19294]
TAO_1004: serine O-acetyltransferase [K00640; EC 2.3.1.30]

This pathway is Exopolysaccharide biosynthesis - Candidatus Nitrosoglobus terrae.
KEGG pathway ntt00543
Class: Metabolism > Glycan biosynthesis and metabolism

Extracellular polysaccharides or exopolysaccharides (EPS) are diverse macromolecules synthesized by microorganisms and secreted into the surrounding environment. Major parts of biofilms for bacterial communities are formed by exopolysaccharides, such as colonic acid, alginate, Psl polysaccharide, poly-N-acetyl-glucosamine and vibrio polysaccharide. Other examples of EPSs include amylovoran and stewartan in plant-pathogenic bacteria, as well as industrially used xanthan.
